Pentose phosphate pathway in Bifidobacterium kashiwanohense DSM 21854
Subsystem of AGORA2 Bifidobacterium kashiwanohense DSM 21854, a genome-scale metabolic model of Bifidobacterium kashiwanohense DSM 21854, version 2.01. It holds 23 reactions and 25 genes.

1. Deoxyribokinase (DRBK), EC 2.7.1.15
   ATP + 2-deoxy-D-ribose -> 2-deoxy-D-ribose 5-phosphate(2-) + ADP + H+  (cytosol)
   Genes: g.239945.CDS.898 or g.239945.CDS.172 or g.239945.CDS.1806 or g.239945.CDS.436 or g.239945.CDS.473

2. Deoxyribose-Phosphate Aldolase (DRPA), EC 4.1.2.4
   2-deoxy-D-ribose 5-phosphate(2-) -> Acetaldehyde + Glyceraldehyde 3-phosphate  (cytosol)

3. phosphoketolase (PKL), EC 4.1.2.9
   phosphate + D-xylulose 5-phosphate(2-) <-> Acetyl phosphate + Glyceraldehyde 3-phosphate + H2O  (cytosol)

4. Transaldolase (TALA), EC 2.2.1.2
   Glyceraldehyde 3-phosphate + Sedoheptulose 7-phosphate <-> D-Erythrose 4-phosphate + D-Fructose 6-phosphate  (cytosol)
   Genes: g.239945.CDS.2008

5. Sedoheptulose 1,7-bisphosphate D-glyceraldehyde-3-phosphate-lyase (FBA3), EC 4.1.2.13
   Sedoheptulose 1,7-bisphosphate <-> Dihydroxyacetone phosphate + D-Erythrose 4-phosphate  (cytosol)
   Genes: g.239945.CDS.1737

6. Transketolase (TKT2), EC 2.2.1.1
   D-Erythrose 4-phosphate + D-xylulose 5-phosphate(2-) <-> D-Fructose 6-phosphate + Glyceraldehyde 3-phosphate  (cytosol)
   Genes: g.239945.CDS.1958

7. Transketolase (TKT1), EC 2.2.1.1
   alpha-D-Ribose 5-phosphate + D-xylulose 5-phosphate(2-) <-> Glyceraldehyde 3-phosphate + Sedoheptulose 7-phosphate  (cytosol)
   Genes: g.239945.CDS.1958

8. 2-Deoxy-D-Ribose 1-Phosphate 1, 5-Phosphomutase Ec:5.4.2.7 (r0570)
   2-Deoxy-D-ribose 1-phosphate <-> 2-deoxy-D-ribose 5-phosphate(2-)  (cytosol)
   Genes: g.239945.CDS.437

9. beta-D-Glucose-6-phosphateNADP+ 1-oxoreductase (G6PBDH), EC 1.1.1.49
   beta-D-glucose 6-phosphate + NADP+ <-> 6-phospho-D-glucono-1,5-lactone + H+ + NADPH  (cytosol)
   Genes: g.239945.CDS.626

10. 6-Phosphogluconolactonase (PGL), EC 3.1.1.31
   6-phospho-D-glucono-1,5-lactone + H2O -> 6-Phospho-D-gluconate + H+  (cytosol)
   Genes: g.239945.CDS.635

11. Phosphogluconate Dehydrogenase (GND), EC 1.1.1.351, 1.1.1.44
   6-Phospho-D-gluconate + NADP+ -> CO2 + NADPH + D-ribulose 5-phosphate(2-)  (cytosol)
   Genes: g.239945.CDS.1207 or g.239945.CDS.741

12. Ribulose 5-Phosphate 3-Epimerase (RPE), EC 5.1.3.1
   D-ribulose 5-phosphate(2-) <-> D-xylulose 5-phosphate(2-)  (cytosol)
   Genes: (g.239945.CDS.955 or g.239945.CDS.1284) or g.239945.CDS.431

13. Ribose-5-Phosphate Isomerase (RPI), EC 5.3.1.6
   alpha-D-Ribose 5-phosphate <-> D-ribulose 5-phosphate(2-)  (cytosol)
   Genes: g.239945.CDS.189

14. phosphogluconate dehydrogenase, NAD-dependent (GND2)
   6-Phospho-D-gluconate + NAD+ -> CO2 + NADH + D-ribulose 5-phosphate(2-)  (cytosol)
   Genes: g.239945.CDS.1207 or g.239945.CDS.741

15. glucose 6-phosphate dehydrogenase (G6PDH2)
   D-Glucose 6-phosphate + NADP+ -> 6-phospho-D-glucono-1,5-lactone + H+ + NADPH  (cytosol)
   Genes: g.239945.CDS.626

16. gluconokinase (GNK), EC 2.7.1.12
   ATP + D-gluconate -> 6-Phospho-D-gluconate + ADP + H+  (cytosol)
   Genes: g.239945.CDS.1539 or g.239945.CDS.1539

17. Phosphopentomutase (PPM), EC 5.4.2.-, 5.4.2.2, 5.4.2.7
   alpha-D-Ribose 1-phosphate <-> alpha-D-Ribose 5-phosphate  (cytosol)
   Genes: g.239945.CDS.437

18. Phosphoribosylpyrophosphate Synthetase (PRPPS), EC 2.7.6.1
   ATP + alpha-D-Ribose 5-phosphate <-> AMP + H+ + 5-Phospho-alpha-D-ribose 1-diphosphate  (cytosol)
   Genes: g.239945.CDS.1017 or g.239945.CDS.1530 or g.239945.CDS.1683

19. Ribokinase (RBK), EC 2.7.1.15
   ATP + D-ribose -> ADP + H+ + alpha-D-Ribose 5-phosphate  (cytosol)
   Genes: g.239945.CDS.1806 or g.239945.CDS.172 or g.239945.CDS.898 or g.239945.CDS.473 or g.239945.CDS.436

20. D-Ribulokinase (RBK_D), EC 2.7.1.47
   ATP + D-ribulose -> ADP + H+ + D-ribulose 5-phosphate(2-)  (cytosol)
   Genes: g.239945.CDS.1545 or g.239945.CDS.643

21. L-ribulokinase (L-ribulose) (RBK_L1), EC 2.7.1.16
   ATP + L-Ribulose -> ADP + H+ + L-Ribulose 5-phosphate  (cytosol)
   Genes: g.239945.CDS.1545

22. Xylitol Dehydrogenase (D-Xyulose-Forming) (XYLTD_Dr), EC 1.1.1.9
   NAD+ + xylitol <-> H+ + NADH + D-xylulose  (cytosol)
   Genes: g.239945.CDS.740

23. Xylulokinase (XYLK), EC 2.7.1.17
   ATP + D-xylulose -> ADP + H+ + D-xylulose 5-phosphate(2-)  (cytosol)
   Genes: g.239945.CDS.846

Genes: g.239945.CDS.898, g.239945.CDS.172, g.239945.CDS.1806, g.239945.CDS.436, g.239945.CDS.473, g.239945.CDS.1737, g.239945.CDS.626, g.239945.CDS.1207, g.239945.CDS.741, g.239945.CDS.1539, g.239945.CDS.635, g.239945.CDS.437, g.239945.CDS.1017, g.239945.CDS.1530, g.239945.CDS.1683, g.239945.CDS.1545, g.239945.CDS.643, g.239945.CDS.955, g.239945.CDS.1284, g.239945.CDS.431, g.239945.CDS.189, g.239945.CDS.2008, g.239945.CDS.1958, g.239945.CDS.846, g.239945.CDS.740